# Photosynthesis > photophosphorylation > cytochrome b6/f complex > component PetD/IV

Organism: Setaria viridis
Source: MapMan bin assignment (PLAZA 5.0)

Genes assigned to this bin (1):
- Sevir.9G044640

Identifier: 1.1.2.4
Parent bin: Photosynthesis > photophosphorylation > cytochrome b6/f complex
